L-proline biosynthesis in Chryseobacterium glaciei

Class: Amino-acid biosynthesis. Proteins placed by automatic annotation (unreviewed entries).

Sub-pathway: L-proline from L-glutamate 5-semialdehyde
Step 1 of 1: pyrroline-5-carboxylate reductase (EC 1.5.1.2). Genes: proC (A0O34_13135, A0A172XWW3)
  L-proline + NADP(+) = (S)-1-pyrroline-5-carboxylate + NADPH + 2 H(+) [RHEA:14109]
  L-proline + NAD(+) = (S)-1-pyrroline-5-carboxylate + NADH + 2 H(+) [RHEA:14105]

Not placed at a step:
Other members. Genes: rocD (A0O34_11465, A0A172XVQ5)
